L-lysine degradation via saccharopine pathway in Eurypyga helias

Class: Amino-acid degradation. Proteins placed by automatic annotation (unreviewed entries).

Sub-pathway: glutaryl-CoA from L-lysine
Step 1 of 6: saccharopine dehydrogenase (NADP(+), L-lysine-forming) (EC 1.5.1.8); saccharopine dehydrogenase (NAD(+), L-glutamate-forming) (EC 1.5.1.9). Genes: N326_08296 (A0A093LLA9)
  L-saccharopine + NADP(+) + H2O = L-lysine + 2-oxoglutarate + NADPH + H(+) [RHEA:19373]
  L-saccharopine + NAD(+) + H2O = (S)-2-amino-6-oxohexanoate + L-glutamate + NADH + H(+) [RHEA:24520]

Not placed at a step:
Other members. Genes: N326_08668 (A0A093IBA6)
